Ribosome biogenesis in eukaryotes - Aquaspirillum sp. LM1
KEGG pathway aql03008
Organism: Aquaspirillum sp. LM1 (Prokaryotes > Bacteria > Betaproteobacteria > Aquaspirillum)
Genes are placed on KEGG's reference pathway by orthology. The organism may not use every step.
Only part of this genome's gene assignments is listed here.
Class: Genetic Information Processing > Translation

Ribosomes are the cellular factories responsible for making proteins. In eukaryotes, ribosome biogenesis involves the production and correct assembly of four rRNAs and about 80 ribosomal proteins. It requires hundreds of factors not present in the mature particle. In the absence of these proteins, ribosome biogenesis is stalled and cell growth is terminated even under optimal growth conditions. The primary pre-rRNA transcript is assembled into the 90S pre-ribosome, which contains both 40S and 60S assembly factors. Within this complex, the pre-rRNA is cleaved. pre-60S ribosomes are subjected to several sequential processing steps in the nucleoplasm involving numerous assembly intermediates before it is exported to the cytoplasm and matured into the 60S ribosomal subunit. The pre-40S ribosome is matured to the small ribosomal subunit in the cytoplasm by cleavage.

Genes
  BXU06_04465: ribonuclease III [K03685; EC 3.1.26.3]
